Protein ubiquitination in Mesitornis unicolor

Class: Protein modification. Proteins placed by automatic annotation (unreviewed entries).

Member: non-specific serine/threonine protein kinase (EC 2.7.11.1). Genes: N332_02080 (A0A091RBJ2)
  L-seryl-[protein] + ATP = O-phospho-L-seryl-[protein] + ADP + H(+) [RHEA:17989]
  L-threonyl-[protein] + ATP = O-phospho-L-threonyl-[protein] + ADP + H(+) [RHEA:46608]
Member: small monomeric GTPase (EC 3.6.5.2). Genes: N332_10870 (A0A091RAS1), N332_11504 (A0A091SB85)
  GTP + H2O = GDP + phosphate + H(+) [RHEA:19669]
Other members. Genes: N332_13778 (A0A091QI75), N332_14498 (A0A091QJ61), N332_02578 (A0A091QJM6), N332_10806 (A0A091QK42), N332_05714 (A0A091QKM5), N332_11302 (A0A091QKM8), N332_08809 (A0A091QPA4), N332_01940 (A0A091QPM1), N332_01677 (A0A091QSF6), N332_02937 (A0A091QV33), N332_03160 (A0A091QV39), N332_11106 (A0A091QVN7), N332_01368 (A0A091QWE7), N332_13217 (A0A091QWR8), N332_08423 (A0A091QWU5), N332_13009 (A0A091QY30), N332_00848 (A0A091QYY3), N332_04554 (A0A091R045), N332_12148 (A0A091R0D2), N332_12591 (A0A091R1H9), N332_10512 (A0A091R377), N332_10239 (A0A091R4H0), N332_14155 (A0A091R7I5), N332_05926 (A0A091R9C0), N332_03355 (A0A091R9D9), N332_13422 (A0A091RDB1), N332_10431 (A0A091RDJ6), N332_11203 (A0A091RDK0), N332_01024 (A0A091RE36), N332_11291 (A0A091REP4), N332_10205 (A0A091RES1), N332_11952 (A0A091REZ9), N332_01015 (A0A091RF03), N332_01768 (A0A091RG33), N332_12205 (A0A091RG52), N332_08793 (A0A091RGH5), N332_11520 (A0A091RGJ2), N332_07949 (A0A091RGW2), N332_06422 (A0A091RHV7), N332_01875 (A0A091RIQ5), N332_04002 (A0A091RKU5), N332_14472 (A0A091RLD7), N332_03129 (A0A091RLT7), N332_09195 (A0A091RLV4), N332_11840 (A0A091RM47), N332_13455 (A0A091RMU0), N332_08749 (A0A091RMZ9), N332_00714 (A0A091RV47), N332_11144 (A0A091S010), N332_06020 (A0A091S0N3), N332_05646 (A0A091S1B7), N332_05807 (A0A091S1Z3), N332_06197 (A0A091S217), N332_14637 (A0A091S499), N332_09596 (A0A091S4Z2), N332_04049 (A0A091S8M2), N332_10192 (A0A091SB60), N332_06808 (A0A091SBT9), N332_02064 (A0A091SDZ7), N332_09876 (A0A091SEB6), N332_05539 (A0A091SF60), N332_13656 (A0A091SGM5), N332_10041 (A0A091SJ32), N332_02899 (A0A091SK43)
